S-adenosyl-L-methionine biosynthesis in Lophiostoma macrostomum CBS 122681

Class: Amino-acid biosynthesis. Proteins placed by automatic annotation (unreviewed entries).

Sub-pathway: S-adenosyl-L-methionine from L-methionine
Step 1 of 1: methionine adenosyltransferase (EC 2.5.1.6). Genes: K491DRAFT_700843 (A0A6A6TQV7)
  L-methionine + ATP + H2O = S-adenosyl-L-methionine + phosphate + diphosphate [RHEA:21080]

Not placed at a step:
Other members. Genes: K491DRAFT_707535 (A0A6A6SRR4)
